A KEGG organism pathway
Organism: Ahrensia marina (Prokaryotes > Bacteria > Alphaproteobacteria > Ahrensia)
The steps and any description are KEGG's general ones. This genome's genes are matched to them by orthology.

## Genes
ABWH92_10500: amino acid racemase [K01779; EC 5.1.1.13]

Name of this pathway: Nonribosomal peptide structures - Ahrensia marina
KEGG pathway amax01054
Class: Metabolism > Metabolism of terpenoids and polyketides
